Organism: Fonsecaea monophora. Proteins placed by automatic annotation (unreviewed entries).

Member: glutamate synthase (NADH) (EC 1.4.1.14). Genes: AYO21_03026 (A0A177FES0)
  2 L-glutamate + NAD(+) = L-glutamine + 2-oxoglutarate + NADH + H(+) [RHEA:13753]

Pathway: nitrogen metabolism (energy metabolism) in Fonsecaea monophora.
